Pathway: Fatty acid degradation - Roseovarius rhodophyticola
KEGG pathway rrl00071
Organism: Roseovarius rhodophyticola (Prokaryotes > Bacteria > Alphaproteobacteria > Roseovarius)
Genes are placed on KEGG's reference pathway by orthology. The organism may not use every step.
Only part of this genome's gene assignments is listed here.
Class: Metabolism > Lipid metabolism

Reactions:
  (S)-3-Hydroxyhexadecanoyl-CoA <=> 3-Oxopalmitoyl-CoA. (S)-3-Hydroxyhexadecanoyl-CoA + NAD+ <=> 3-Oxopalmitoyl-CoA + NADH + H+ (R04737, EC 1.1.1.35). Catalysed by 3-hydroxyacyl-CoA dehydrogenase: RZS32_013845.
  (S)-3-Hydroxytetradecanoyl-CoA <=> 3-Oxotetradecanoyl-CoA. (S)-3-Hydroxytetradecanoyl-CoA + NAD+ <=> 3-Oxotetradecanoyl-CoA + NADH (R04739, EC 1.1.1.35). Catalysed by 3-hydroxyacyl-CoA dehydrogenase: RZS32_013845.
  (S)-3-Hydroxydodecanoyl-CoA <=> 3-Oxododecanoyl-CoA. (S)-3-Hydroxydodecanoyl-CoA + NAD+ <=> 3-Oxododecanoyl-CoA + NADH + H+ (R04741, EC 1.1.1.35). Catalysed by 3-hydroxyacyl-CoA dehydrogenase: RZS32_013845.
  (S)-Hydroxydecanoyl-CoA <=> 3-Oxodecanoyl-CoA. (S)-Hydroxydecanoyl-CoA + NAD+ <=> 3-Oxodecanoyl-CoA + NADH + H+ (R04743, EC 1.1.1.35). Catalysed by 3-hydroxyacyl-CoA dehydrogenase: RZS32_013845.
  (S)-3-Hydroxyoctanoyl-CoA <=> 3-Oxooctanoyl-CoA. (S)-3-Hydroxyoctanoyl-CoA + NAD+ <=> 3-Oxooctanoyl-CoA + NADH + H+ (R04745, EC 1.1.1.35). Catalysed by 3-hydroxyacyl-CoA dehydrogenase: RZS32_013845.
  (S)-Hydroxyhexanoyl-CoA <=> 3-Oxohexanoyl-CoA. (S)-Hydroxyhexanoyl-CoA + NAD+ <=> 3-Oxohexanoyl-CoA + NADH + H+ (R04748, EC 1.1.1.35). Catalysed by 3-hydroxyacyl-CoA dehydrogenase: RZS32_013845.
  (S)-3-Hydroxybutanoyl-CoA <=> Acetoacetyl-CoA. (S)-3-Hydroxybutanoyl-CoA + NAD+ <=> Acetoacetyl-CoA + NADH + H+ (R01975, EC 1.1.1.35). Catalysed by 3-hydroxyacyl-CoA dehydrogenase: RZS32_013845.

Modules complete in this genome:
  beta-Oxidation (M00087)
